One subsystem of EMBL GEMs Pseudomonas hussainii JCM 19513, a genome-scale metabolic model of Pseudomonas hussainii JCM 19513: 11 reactions and 14 genes.
The model file names no subsystems; reactions are grouped by the subsystem or pathway that their identifiers have in BiGG, VMH, KEGG or MetaCyc, so a group may be only a fragment of its pathway.

1. Alanine racemase, EC 5.1.1.1
   L-Alanine ⇌ D-Alanine  (cytosol)
   Genes: WP_074863986.1 or WP_074866065.1

2. D-Amino acid dehydrogenase, EC 1.4.99.1
   D-Alanine + FAD + H2O → FADH2 + Ammonium + Pyruvate  (cytosol)
   Genes: WP_074863991.1

3. L-alanine transaminase, EC 2.6.1.2
   2-Oxoglutarate + L-Alanine ⇌ L-Glutamate + Pyruvate  (cytosol)
   Genes: WP_071872602.1 or WP_074865648.1 or WP_074869982.1

4. Aspartate transaminase, EC 2.6.1.1
   2-Oxoglutarate + L-Aspartate ⇌ L-Glutamate + Oxaloacetate  (cytosol)
   Genes: WP_074865648.1 or WP_074868096.1

5. E L-alanine-alpha-keto acid aminotransferase, EC 2.6.1.12
   L-Alanine + Oxaloacetate ⇌ L-Aspartate + Pyruvate  (cytosol)
   Genes: WP_074864246.1

6. Asparagine synthase (glutamine-hydrolysing), EC 6.3.5.4
   L-Aspartate + ATP + L-Glutamine + H2O → AMP + L-Asparagine + L-Glutamate + H+ + Diphosphate  (cytosol)
   Genes: WP_074868430.1

7. L-asparaginase, EC 3.5.1.38
   L-Asparagine + H2O → L-Aspartate + Ammonium  (cytosol)
   Genes: WP_074864080.1 or WP_074869547.1

8. L-aspartate oxidase, EC 1.4.3.2
   L-Aspartate + H2O + O2 → Hydrogen peroxide + Ammonium + Oxaloacetate  (cytosol)
   Genes: WP_074866454.1

9. L-aspartase, EC 4.3.1.1
   L-Aspartate → Fumarate + Ammonium  (cytosol)
   Genes: WP_074864078.1

10. Aspartate semialdehyde dehydrogenase  irreversible, EC 1.2.1.11
   4-Phospho-L-aspartate + H+ + NADPH → L-Aspartate 4-semialdehyde + NADP+ + Phosphate  (cytosol)
   Genes: WP_074869920.1

11. L-asparaginase, EC 3.5.1.38
   L-Asparagine + H2O → L-Aspartate + Ammonium  (periplasm)
   Genes: WP_074869547.1

Genes: WP_074863986.1, WP_074866065.1, WP_071872602.1, WP_074865648.1, WP_074869982.1, WP_074869920.1, WP_074864080.1, WP_074869547.1, WP_074868430.1, WP_074866454.1, WP_074864078.1, WP_074868096.1, WP_074864246.1, WP_074863991.1

Subsystem: Alanine and Aspartate Metabolism